Pathway: Autophagy - other - Neophocaena asiaeorientalis asiaeorientalis (Yangtze finless porpoise)
KEGG pathway nasi04136
Organism: Neophocaena asiaeorientalis asiaeorientalis (Yangtze finless porpoise) (Eukaryotes > Animals > Mammals > Artiodactyla)
The steps and any description are KEGG's general ones. This genome's genes are matched to them by orthology.
Class: Cellular Processes > Transport and catabolism

Autophagy is a degradative pathway for the removal of cytoplasmic materials in eukaryotic cells, and is characterized by the formation of a double-membrane structure called the autophagosome, either in a housekeeping capacity or during stress and senescence. The process of autophagy could be divided into several stages: induction, vesicle nucleation, elongation and closure, and fusion and digestion. Most essential autophagic machineries are conserved throughout eukaryotes (see map04140 for animals and map04138 for fungi). This map is for other eukaryotes including plants and protists, where autophagy related genes (ATGs) play similar roles in the life cycle. However, autophagy has been relatively less studied in lower eukaryotes.

## Interactions and regulation (reference wiring, genes placed by orthology)
  Key: -> activation, -| inhibition, => induced expression, =| repressed expression, --- binding, -+- dissociation, ..> indirect effect, -/- lost interaction, ... state change.
  RPTOR --- MTOR
  MTOR --- MLST8
  the complex of RPTOR + MTOR + MLST8 -| the complex of ULK2 + ATG13 + ATG101 (phosphorylation)
  the complex of RPTOR + MTOR + MLST8 -> IGBP1/112401535 [IGBP1]
  IGBP1/112401535 [IGBP1] -> PPP2CA/PPP2CB
  PPP2CA/PPP2CB -| the complex of ULK2 + ATG13 + ATG101 (dephosphorylation)
  ULK2 -> ATG13
  ATG13 --- ATG101
  PIK3C3 -> 1-Phosphatidyl-D-myo-inositol (phosphorylation)
  ATG10 -> ATG12
  ATG5 --- ATG12
  ATG16L1 --- the complex of ATG12 + ATG5
  the complex of ATG16L1 + ATG12 + ATG5 -> GABARAP/GABARAPL1/GABARAPL2 (indirect effect)
  the complex of ATG16L1 + ATG12 + ATG5 -> ATG3
  ATG3 -> GABARAP/GABARAPL1/GABARAPL2
  ATG4C group (ATG4C, ATG4D, ATG4A, ATG4B) -> GABARAP/GABARAPL1/GABARAPL2
  ATG4C group -| the complex of GABARAP/GABARAPL1/GABARAPL2 + Phosphatidylethanolamine
  ATG7 -> ATG12; GABARAP/GABARAPL1/GABARAPL2

## Genes
  PIK3C3 (112410059): phosphatidylinositol 3-kinase catalytic subunit type 3 isoform X1 [K00914; EC 2.7.1.137]
  PPP2CA (112399680): serine/threonine-protein phosphatase 2A catalytic subunit alpha isoform [K04382; EC 3.1.3.16]
  PPP2CB (112413111): serine/threonine-protein phosphatase 2A catalytic subunit beta isoform [K04382; EC 3.1.3.16]
  MTOR (112402675): serine/threonine-protein kinase mTOR isoform X1 [K07203; EC 2.7.11.1]
  RPTOR (112410361): regulatory-associated protein of mTOR isoform X1 [K07204]
  MLST8 (112409401): target of rapamycin complex subunit LST8 isoform X1 [K08266]
  ULK2 (112404650): serine/threonine-protein kinase ULK2 [K08269; EC 2.7.11.1]
  ATG13 (112402073): autophagy-related protein 13 isoform X1 [K08331]
  PIK3R4 (112401454): phosphoinositide 3-kinase regulatory subunit 4 [K08333; EC 2.7.11.1]
  BECN2 (112396689): beclin-2 [K08334]
  BECN1 (112399407): beclin-1 isoform X1 [K08334]
  ATG12 (112398660): ubiquitin-like protein ATG12 [K08336]
  ATG7 (112396450): ubiquitin-like modifier-activating enzyme ATG7 [K08337]
  ATG5 (112406693): autophagy-related protein 5 [K08339]
  GABARAP (112390420): gamma-aminobutyric acid receptor-associated protein [K08341]
  GABARAPL1 (112391837): gamma-aminobutyric acid receptor-associated protein-like 1 [K08341]
  GABARAPL2 (112393424): gamma-aminobutyric acid receptor-associated protein-like 2 isoform X1 [K08341]
  ATG4C (112396641): cysteine protease ATG4 [K08342; EC 3.4.22.-]
  ATG4D (112400177): cysteine protease ATG4 [K08342; EC 3.4.22.-]
  ATG4A (112402082): cysteine protease ATG4 [K08342; EC 3.4.22.-]
  ATG4B (112408581): cysteine protease ATG4 [K08342; EC 3.4.22.-]
  ATG3 (112393249): ubiquitin-like-conjugating enzyme ATG3 [K08343]
  112401535: immunoglobulin-binding protein 1 [K17606]
  IGBP1 (112407172): immunoglobulin-binding protein 1 [K17606]
  ATG10 (112406747): ubiquitin-like-conjugating enzyme ATG10 [K17888]
  ATG16L1 (112396696): autophagy-related protein 16-1 [K17890]
  ATG2A (112402180): autophagy-related protein 2 homolog A isoform X1 [K17906]
  ATG2B (112408831): autophagy-related protein 2 homolog B isoform X1 [K17906]
  ATG9B (112405898): autophagy-related protein 9 [K17907]
  ATG9A (112411878): autophagy-related protein 9 [K17907]
  WIPI1 (112410399): WD repeat domain phosphoinositide-interacting protein 1 [K17908]
  WIPI2 (112412032): WD repeat domain phosphoinositide-interacting protein 2 isoform X1 [K17908]
  ATG101 (112394332): autophagy-related protein 101 isoform X1 [K19730]
